# Carotenoid biosynthesis - Staphylococcus saccharolyticus
KEGG pathway ssac00906
Organism: Staphylococcus saccharolyticus (Prokaryotes > Bacteria > Bacilli > Staphylococcus)
Derived from the reference map by orthology, which does not show that the pathway is active here.
Class: Metabolism > Metabolism of terpenoids and polyketides

[Reactions]
trans,trans-Farnesyl diphosphate => Presqualene diphosphate. 2 trans,trans-Farnesyl diphosphate <=> Diphosphate + Presqualene diphosphate (R00702, EC 2.5.1.96). Catalysed by 4,4'-diapophytoene synthase: I6I31_02605.
Presqualene diphosphate => 4,4'-Diapophytoene. Presqualene diphosphate <=> 4,4'-Diapophytoene + Diphosphate (R09793, EC 2.5.1.96). Catalysed by 4,4'-diapophytoene synthase: I6I31_02605.
